Organism: Calamus simplicifolius
Source: MapMan bin assignment (PLAZA 5.0)

Cellulose (74):
CALSI_Maker00000424, CALSI_Maker00000665, CALSI_Maker00002258, CALSI_Maker00003159, CALSI_Maker00003274, CALSI_Maker00004737, CALSI_Maker00004809, CALSI_Maker00005178, CALSI_Maker00005205, CALSI_Maker00005406, CALSI_Maker00005442, CALSI_Maker00005714, CALSI_Maker00005948, CALSI_Maker00006680, CALSI_Maker00007135, CALSI_Maker00007304, CALSI_Maker00007890, CALSI_Maker00008298, CALSI_Maker00008952, CALSI_Maker00011082, CALSI_Maker00011083, CALSI_Maker00011399, CALSI_Maker00011576, CALSI_Maker00011703, CALSI_Maker00012257,
CALSI_Maker00012789, CALSI_Maker00012990, CALSI_Maker00013380, CALSI_Maker00013519, CALSI_Maker00013827, CALSI_Maker00014608, CALSI_Maker00015601, CALSI_Maker00016544, CALSI_Maker00016693, CALSI_Maker00018388, CALSI_Maker00019093, CALSI_Maker00019688, CALSI_Maker00020323, CALSI_Maker00022500, CALSI_Maker00024967, CALSI_Maker00025215, CALSI_Maker00025216, CALSI_Maker00025761, CALSI_Maker00025937, CALSI_Maker00029094, CALSI_Maker00029144, CALSI_Maker00030420, CALSI_Maker00030780, CALSI_Maker00031133, CALSI_Maker00031854,
CALSI_Maker00032945, CALSI_Maker00033066, CALSI_Maker00033072, CALSI_Maker00033919, CALSI_Maker00034132, CALSI_Maker00034512, CALSI_Maker00034994, CALSI_Maker00035034, CALSI_Maker00035652, CALSI_Maker00036001, CALSI_Maker00038981, CALSI_Maker00039930, CALSI_Maker00040244, CALSI_Maker00040481, CALSI_Maker00040543, CALSI_Maker00041284, CALSI_Maker00041570, CALSI_Maker00043781, CALSI_Maker00044145, CALSI_Maker00046361, CALSI_Maker00048032, CALSI_Maker00049257, CALSI_Maker00050067, CALSI_Maker00050654

Casparian strip formation (5):
CALSI_Maker00001072, CALSI_Maker00018622, CALSI_Maker00019601, CALSI_Maker00030736, CALSI_Maker00044603

Hemicellulose (163):
CALSI_Maker00035384, CALSI_Maker00041956, CALSI_Maker00016664, CALSI_Maker00001622, CALSI_Maker00040068, CALSI_Maker00031106, CALSI_Maker00032674, CALSI_Maker00016933, CALSI_Maker00042551, CALSI_Maker00027552, CALSI_Maker00001554, CALSI_Maker00024963, CALSI_Maker00038078, CALSI_Maker00021984, CALSI_Maker00008585, CALSI_Maker00041693, CALSI_Maker00008452, CALSI_Maker00027570, CALSI_Maker00041154, CALSI_Maker00047698, CALSI_Maker00050383, CALSI_Maker00012086, CALSI_Maker00035365, CALSI_Maker00024412, CALSI_Maker00044349,
CALSI_Maker00006532, CALSI_Maker00035377, CALSI_Maker00041943, CALSI_Maker00010728, CALSI_Maker00020899, CALSI_Maker00038529, CALSI_Maker00037313, CALSI_Maker00005815, CALSI_Maker00027459, CALSI_Maker00038266, CALSI_Maker00043229, CALSI_Maker00008564, CALSI_Maker00028341, CALSI_Maker00032048, CALSI_Maker00000559, CALSI_Maker00016044, CALSI_Maker00018076, CALSI_Maker00043531, CALSI_Maker00008571, CALSI_Maker00049071, CALSI_Maker00045674, CALSI_Maker00016653, CALSI_Maker00042948, CALSI_Maker00020658, CALSI_Maker00029977,
CALSI_Maker00015811, CALSI_Maker00049933, CALSI_Maker00002212, CALSI_Maker00016558, CALSI_Maker00033671, CALSI_Maker00031827, CALSI_Maker00031077, CALSI_Maker00006899, CALSI_Maker00007007, CALSI_Maker00033833, CALSI_Maker00017843, CALSI_Maker00010557, CALSI_Maker00017677, CALSI_Maker00004825, CALSI_Maker00029589, CALSI_Maker00040543, CALSI_Maker00039933, CALSI_Maker00020088, CALSI_Maker00022943, CALSI_Maker00027226, CALSI_Maker00043155, CALSI_Maker00016936, CALSI_Maker00022693, CALSI_Maker00016970, CALSI_Maker00033908,
CALSI_Maker00029662, CALSI_Maker00021071, CALSI_Maker00011570, CALSI_Maker00038286, CALSI_Maker00020206, CALSI_Maker00010147, CALSI_Maker00049330, CALSI_Maker00044999, CALSI_Maker00035366, CALSI_Maker00031082, CALSI_Maker00044059, CALSI_Maker00029999, CALSI_Maker00049336, CALSI_Maker00032033, CALSI_Maker00022114, CALSI_Maker00008602, CALSI_Maker00010559, CALSI_Maker00008591, CALSI_Maker00034679, CALSI_Maker00048831, CALSI_Maker00024733, CALSI_Maker00015312, CALSI_Maker00016627, CALSI_Maker00006384, CALSI_Maker00040478,
CALSI_Maker00042868, CALSI_Maker00005627, CALSI_Maker00016932, CALSI_Maker00020394, CALSI_Maker00008362, CALSI_Maker00047235, CALSI_Maker00043649, CALSI_Maker00010647, CALSI_Maker00016597, CALSI_Maker00048716, CALSI_Maker00010169, CALSI_Maker00047800, CALSI_Maker00031164, CALSI_Maker00015818, CALSI_Maker00000411, CALSI_Maker00025414, CALSI_Maker00025979, CALSI_Maker00051017, CALSI_Maker00047281, CALSI_Maker00002477, CALSI_Maker00019067, CALSI_Maker00034469, CALSI_Maker00028021, CALSI_Maker00000154, CALSI_Maker00005289,
CALSI_Maker00048058, CALSI_Maker00043565, CALSI_Maker00022007, CALSI_Maker00029508, CALSI_Maker00000009, CALSI_Maker00011995, CALSI_Maker00024471, CALSI_Maker00048313, CALSI_Maker00005192, CALSI_Maker00000367, CALSI_Maker00025128, CALSI_Maker00049451, CALSI_Maker00043809, CALSI_Maker00016671, CALSI_Maker00019499, CALSI_Maker00021097, CALSI_Maker00019832, CALSI_Maker00018075, CALSI_Maker00015472, CALSI_Maker00001618, CALSI_Maker00046017, CALSI_Maker00023520, CALSI_Maker00031942, CALSI_Maker00011786, CALSI_Maker00049332,
CALSI_Maker00023188, CALSI_Maker00048635, CALSI_Maker00034837, CALSI_Maker00046376, CALSI_Maker00025130, CALSI_Maker00010999, CALSI_Maker00049545, CALSI_Maker00017438, CALSI_Maker00004888, CALSI_Maker00010168, CALSI_Maker00040237, CALSI_Maker00001188, CALSI_Maker00001964

Pectin (167):
CALSI_Maker00002036 CALSI_Maker00024524 CALSI_Maker00037869 CALSI_Maker00047815 CALSI_Maker00016967 CALSI_Maker00016968 CALSI_Maker00026595 CALSI_Maker00032867 CALSI_Maker00012627 CALSI_Maker00027687 CALSI_Maker00026449 CALSI_Maker00011374 CALSI_Maker00037688 CALSI_Maker00042041 CALSI_Maker00033372 CALSI_Maker00029407 CALSI_Maker00029054 CALSI_Maker00050738 CALSI_Maker00002177 CALSI_Maker00021080 CALSI_Maker00032123 CALSI_Maker00011401 CALSI_Maker00000610 CALSI_Maker00005777 CALSI_Maker00035505
CALSI_Maker00007779 CALSI_Maker00030153 CALSI_Maker00047661 CALSI_Maker00023154 CALSI_Maker00036816 CALSI_Maker00036089 CALSI_Maker00035641 CALSI_Maker00010802 CALSI_Maker00012576 CALSI_Maker00046597 CALSI_Maker00032496 CALSI_Maker00011204 CALSI_Maker00002429 CALSI_Maker00045789 CALSI_Maker00046151 CALSI_Maker00027782 CALSI_Maker00045293 CALSI_Maker00023629 CALSI_Maker00010036 CALSI_Maker00005259 CALSI_Maker00026601 CALSI_Maker00026299 CALSI_Maker00027768 CALSI_Maker00007173 CALSI_Maker00006893
CALSI_Maker00009997 CALSI_Maker00014698 CALSI_Maker00005167 CALSI_Maker00039266 CALSI_Maker00042713 CALSI_Maker00048263 CALSI_Maker00020276 CALSI_Maker00022988 CALSI_Maker00000619 CALSI_Maker00006096 CALSI_Maker00044297 CALSI_Maker00040047 CALSI_Maker00016390 CALSI_Maker00041741 CALSI_Maker00015592 CALSI_Maker00017728 CALSI_Maker00012624 CALSI_Maker00012622 CALSI_Maker00047316 CALSI_Maker00032844 CALSI_Maker00016353 CALSI_Maker00048118 CALSI_Maker00045460 CALSI_Maker00032104 CALSI_Maker00050315
CALSI_Maker00016266 CALSI_Maker00006459 CALSI_Maker00016005 CALSI_Maker00030791 CALSI_Maker00046300 CALSI_Maker00045464 CALSI_Maker00030343 CALSI_Maker00021086 CALSI_Maker00023546 CALSI_Maker00040500 CALSI_Maker00022254 CALSI_Maker00021745 CALSI_Maker00043813 CALSI_Maker00038388 CALSI_Maker00043934 CALSI_Maker00032718 CALSI_Maker00041742 CALSI_Maker00028757 CALSI_Maker00045583 CALSI_Maker00028775 CALSI_Maker00024903 CALSI_Maker00015778 CALSI_Maker00027240 CALSI_Maker00041581 CALSI_Maker00048674
CALSI_Maker00046318 CALSI_Maker00030769 CALSI_Maker00039492 CALSI_Maker00042906 CALSI_Maker00036807 CALSI_Maker00011775 CALSI_Maker00021742 CALSI_Maker00005536 CALSI_Maker00016442 CALSI_Maker00046708 CALSI_Maker00002035 CALSI_Maker00040580 CALSI_Maker00014511 CALSI_Maker00015821 CALSI_Maker00027506 CALSI_Maker00047041 CALSI_Maker00010596 CALSI_Maker00003120 CALSI_Maker00010795 CALSI_Maker00008719 CALSI_Maker00046270 CALSI_Maker00025429 CALSI_Maker00040821 CALSI_Maker00026517 CALSI_Maker00008376
CALSI_Maker00016635 CALSI_Maker00004154 CALSI_Maker00007005 CALSI_Maker00002486 CALSI_Maker00046797 CALSI_Maker00003531 CALSI_Maker00049948 CALSI_Maker00006090 CALSI_Maker00049310 CALSI_Maker00007164 CALSI_Maker00027514 CALSI_Maker00028641 CALSI_Maker00025581 CALSI_Maker00014283 CALSI_Maker00026112 CALSI_Maker00022525 CALSI_Maker00017154 CALSI_Maker00009042 CALSI_Maker00019513 CALSI_Maker00006708 CALSI_Maker00037888 CALSI_Maker00010111 CALSI_Maker00022207 CALSI_Maker00012428 CALSI_Maker00040488
CALSI_Maker00038154 CALSI_Maker00020945 CALSI_Maker00026017 CALSI_Maker00031247 CALSI_Maker00046641 CALSI_Maker00037792 CALSI_Maker00007578 CALSI_Maker00005300 CALSI_Maker00037398 CALSI_Maker00037383 CALSI_Maker00042875 CALSI_Maker00017361 CALSI_Maker00046691 CALSI_Maker00010106 CALSI_Maker00051213 CALSI_Maker00039594 CALSI_Maker00045071

Proteins (99):
CALSI_Maker00000020, CALSI_Maker00000135, CALSI_Maker00000300, CALSI_Maker00001012, CALSI_Maker00001158, CALSI_Maker00001768, CALSI_Maker00002229, CALSI_Maker00004098, CALSI_Maker00005068, CALSI_Maker00005087, CALSI_Maker00005331, CALSI_Maker00005656, CALSI_Maker00006195, CALSI_Maker00007055, CALSI_Maker00007595, CALSI_Maker00007669, CALSI_Maker00007981, CALSI_Maker00008185, CALSI_Maker00008786, CALSI_Maker00008827, CALSI_Maker00008888, CALSI_Maker00009366, CALSI_Maker00010288, CALSI_Maker00010586, CALSI_Maker00010993,
CALSI_Maker00011383, CALSI_Maker00011738, CALSI_Maker00012740, CALSI_Maker00013060, CALSI_Maker00014442, CALSI_Maker00014855, CALSI_Maker00014860, CALSI_Maker00015428, CALSI_Maker00015573, CALSI_Maker00016071, CALSI_Maker00016083, CALSI_Maker00016561, CALSI_Maker00017990, CALSI_Maker00019115, CALSI_Maker00019970, CALSI_Maker00020096, CALSI_Maker00020217, CALSI_Maker00020238, CALSI_Maker00020240, CALSI_Maker00020275, CALSI_Maker00020886, CALSI_Maker00021112, CALSI_Maker00021962, CALSI_Maker00022365, CALSI_Maker00023370,
CALSI_Maker00024519, CALSI_Maker00024774, CALSI_Maker00024883, CALSI_Maker00025914, CALSI_Maker00026232, CALSI_Maker00027501, CALSI_Maker00027748, CALSI_Maker00027780, CALSI_Maker00028089, CALSI_Maker00028941, CALSI_Maker00029721, CALSI_Maker00030305, CALSI_Maker00030918, CALSI_Maker00031671, CALSI_Maker00031679, CALSI_Maker00032591, CALSI_Maker00032610, CALSI_Maker00033103, CALSI_Maker00033300, CALSI_Maker00034283, CALSI_Maker00034729, CALSI_Maker00035040, CALSI_Maker00035935, CALSI_Maker00036005, CALSI_Maker00036199,
CALSI_Maker00036225, CALSI_Maker00037114, CALSI_Maker00037802, CALSI_Maker00039291, CALSI_Maker00039583, CALSI_Maker00039999, CALSI_Maker00040000, CALSI_Maker00041187, CALSI_Maker00041563, CALSI_Maker00042400, CALSI_Maker00042507, CALSI_Maker00042563, CALSI_Maker00042700, CALSI_Maker00043915, CALSI_Maker00044080, CALSI_Maker00045658, CALSI_Maker00045659, CALSI_Maker00046899, CALSI_Maker00047386, CALSI_Maker00048724, CALSI_Maker00048913, CALSI_Maker00049496, CALSI_Maker00050363, CALSI_Maker00051142

Lignin (59):
CALSI_Maker00011912, CALSI_Maker00035628, CALSI_Maker00017000, CALSI_Maker00014458, CALSI_Maker00040726, CALSI_Maker00044824, CALSI_Maker00034737, CALSI_Maker00019437, CALSI_Maker00015141, CALSI_Maker00023649, CALSI_Maker00019335, CALSI_Maker00027811, CALSI_Maker00030351, CALSI_Maker00009552, CALSI_Maker00012254, CALSI_Maker00016685, CALSI_Maker00023613, CALSI_Maker00003825, CALSI_Maker00038086, CALSI_Maker00011913, CALSI_Maker00033284, CALSI_Maker00031417, CALSI_Maker00050611, CALSI_Maker00022621, CALSI_Maker00028934,
CALSI_Maker00020730, CALSI_Maker00007059, CALSI_Maker00035569, CALSI_Maker00001538, CALSI_Maker00014410, CALSI_Maker00010527, CALSI_Maker00016682, CALSI_Maker00008753, CALSI_Maker00022381, CALSI_Maker00028788, CALSI_Maker00029077, CALSI_Maker00034120, CALSI_Maker00022000, CALSI_Maker00028787, CALSI_Maker00043989, CALSI_Maker00046976, CALSI_Maker00022380, CALSI_Maker00003817, CALSI_Maker00018028, CALSI_Maker00029757, CALSI_Maker00041350, CALSI_Maker00019315, CALSI_Maker00003388, CALSI_Maker00012247, CALSI_Maker00015330,
CALSI_Maker00048798, CALSI_Maker00034640, CALSI_Maker00017058, CALSI_Maker00001533, CALSI_Maker00003365, CALSI_Maker00016706, CALSI_Maker00007374, CALSI_Maker00043981, CALSI_Maker00003386

Callose (14):
CALSI_Maker00045622 CALSI_Maker00004869 CALSI_Maker00039664 CALSI_Maker00024487 CALSI_Maker00041015 CALSI_Maker00002748 CALSI_Maker00004864 CALSI_Maker00035547 CALSI_Maker00033954 CALSI_Maker00003815 CALSI_Maker00012431 CALSI_Maker00018057 CALSI_Maker00041016 CALSI_Maker00034926

Sporopollenin (15):
CALSI_Maker00008541 CALSI_Maker00010780 CALSI_Maker00011264 CALSI_Maker00013869 CALSI_Maker00016727 CALSI_Maker00025061 CALSI_Maker00031649 CALSI_Maker00034826 CALSI_Maker00037332 CALSI_Maker00037333 CALSI_Maker00039058 CALSI_Maker00039883 CALSI_Maker00043786 CALSI_Maker00047716 CALSI_Maker00048272

Cutin and suberin (57):
CALSI_Maker00000435, CALSI_Maker00000881, CALSI_Maker00001690, CALSI_Maker00001841, CALSI_Maker00002404, CALSI_Maker00003499, CALSI_Maker00005017, CALSI_Maker00005293, CALSI_Maker00005602, CALSI_Maker00005908, CALSI_Maker00005955, CALSI_Maker00008295, CALSI_Maker00008455, CALSI_Maker00009709, CALSI_Maker00012396, CALSI_Maker00013604, CALSI_Maker00013607, CALSI_Maker00013915, CALSI_Maker00014600, CALSI_Maker00015113, CALSI_Maker00015526, CALSI_Maker00017002, CALSI_Maker00017017, CALSI_Maker00019905, CALSI_Maker00022363,
CALSI_Maker00023244, CALSI_Maker00026230, CALSI_Maker00026687, CALSI_Maker00028132, CALSI_Maker00028848, CALSI_Maker00029233, CALSI_Maker00029983, CALSI_Maker00030037, CALSI_Maker00030429, CALSI_Maker00031558, CALSI_Maker00032530, CALSI_Maker00033236, CALSI_Maker00033246, CALSI_Maker00033250, CALSI_Maker00033402, CALSI_Maker00034212, CALSI_Maker00035516, CALSI_Maker00036688, CALSI_Maker00039946, CALSI_Maker00040956, CALSI_Maker00042216, CALSI_Maker00042711, CALSI_Maker00043408, CALSI_Maker00043706, CALSI_Maker00044681,
CALSI_Maker00045111, CALSI_Maker00045670, CALSI_Maker00045672, CALSI_Maker00047989, CALSI_Maker00048457, CALSI_Maker00049157, CALSI_Maker00050069

MapMan bin: Cell wall organisation
Identifier: 21
Child terms with annotated genes: Cell wall organisation > cellulose (74); Cell wall organisation > Casparian strip formation (5); Cell wall organisation > hemicellulose (163); Cell wall organisation > pectin (167); Cell wall organisation > cell wall proteins (99); Cell wall organisation > lignin (59); Cell wall organisation > callose (14); Cell wall organisation > sporopollenin (15); Cell wall organisation > cutin and suberin (57)
